One subsystem of EMBL GEMs Rheinheimera salexigens KH87, a genome-scale metabolic model of Rheinheimera salexigens KH87: 7 reactions and 4 genes.
The model file names no subsystems; reactions are grouped by the subsystem or pathway that their identifiers have in BiGG, VMH, KEGG or MetaCyc, so a group may be only a fragment of its pathway.

1. 4 Hydroxyphenylpyruvateoxygen oxidoreductase, EC 1.13.11.27
   3-(4-Hydroxyphenyl)pyruvate + O2 -> CO2 + Homogentisate  (cytosol)
   Genes: WP_070048857.1

2. Homogentisateoxygen 1 2 oxidoreductase  decyclizing, EC 1.13.11.5
   O2 + Homogentisate -> H+ + 4 Maleylacetoacetate  (cytosol)
   Genes: WP_070048858.1

3. Maleylacetoacetate isomerase, EC 5.2.1.2
   4 Maleylacetoacetate -> 4 Fumarylacetoacetate  (cytosol)
   Genes: WP_070048860.1

4. Fumarylacetoacetase, EC 3.7.1.2
   H2O + 4 Fumarylacetoacetate -> Acetoacetate + Fumarate + H+  (cytosol)

5. 4 carboxy 2 hydroxymuconate 6 semialdehyde dehydrogenase, EC 1.2.1.60
   H2O + Nicotinamide adenine dinucleotide + 2-Hydroxy-5-carboxymethylmuconate-Semialdehyde -> 2 H+ + Nicotinamide adenine dinucleotide - reduced + 5-Carboxymethyl-2-hydroxymuconate  (cytosol)

6. 5 carboxymethyl 2 hydroxymuconate delta isomerase, EC 5.3.3.10
   5-Carboxymethyl-2-hydroxymuconate -> 5-Carboxy-2-oxohept-3-enedioate  (cytosol)

7. 2-hydroxyhepta-2,4-diene-1,7-dioate isomerase
   2-Hydroxyhepta-2-4-dienedioate <-> 2-Oxohept-3-ene-1,7-dioate  (cytosol)
   Genes: WP_070050727.1

Genes: WP_070048857.1, WP_070048858.1, WP_070050727.1, WP_070048860.1

Subsystem: Tyrosine metabolism